Organism: Certhia familiaris. Proteins placed by automatic annotation (unreviewed entries).

Member: aminocarboxymuconate-semialdehyde decarboxylase (EC 4.1.1.45). Genes: Acmsd (CERFAM_R05705, A0A851RY52)
  (2Z,4Z)-2-amino-3-carboxymuconate 6-semialdehyde + H(+) = 2-aminomuconate 6-semialdehyde + CO2 [RHEA:16557]

Pathway: quinolate metabolism (secondary metabolite metabolism) in Certhia familiaris.
